One subsystem of EMBL GEMs Marinobacter salarius R9SW1, a genome-scale metabolic model of Marinobacter salarius R9SW1: 7 reactions and 7 genes.
The model file names no subsystems; reactions are grouped by the subsystem or pathway that their identifiers have in BiGG, VMH, KEGG or MetaCyc, so a group may be only a fragment of its pathway.

reaction | equation | compartment | EC | gene rule | PMID
L-alanine transaminase | 2-Oxoglutarate + L-Alanine <=> L-Glutamate + Pyruvate | cytosol | 2.6.1.2 | MARSALSMR5_RS15210 or MARSALSMR5_RS08660 or WP_041334892.1 | -
Aspartate transaminase | 2-Oxoglutarate + L-Aspartate <=> L-Glutamate + Oxaloacetate | cytosol | 2.6.1.1 | MARSALSMR5_RS15210 or WP_036208443.1 or WP_041334892.1 | -
Aspartate semialdehyde dehydrogenase  irreversible | 4-Phospho-L-aspartate + H+ + NADPH => L-Aspartate 4-semialdehyde + NADP+ + Phosphate | cytosol | 1.2.1.11 | - | -
L-asparaginase | L-Asparagine + H2O => L-Aspartate + Ammonium | cytosol | 3.5.1.38 | MARSALSMR5_RS02770 | -
L-aspartate oxidase | L-Aspartate + H2O + O2 => Hydrogen peroxide + Ammonium + Oxaloacetate | cytosol | 1.4.3.2 | WP_036204178.1 | -
L-asparaginase | L-Asparagine + H2O => L-Aspartate + Ammonium | periplasm | 3.5.1.38 | MARSALSMR5_RS02770 | -
D-Amino acid dehydrogenase | D-Alanine + FAD + H2O => FADH2 + Ammonium + Pyruvate | cytosol | 1.4.99.1 | WP_041332479.1 | -

Subsystem: Alanine and Aspartate Metabolism